# Aminobenzoate degradation - Thermococcus nautili
KEGG pathway tnu00627
Organism: Thermococcus nautili (Prokaryotes > Archaea > Methanobacteriota > Thermococcus)
Genes are placed on KEGG's reference pathway by orthology. The organism may not use every step.
Class: Metabolism > Xenobiotics biodegradation and metabolism

Reactions:
- Benzoyl phosphate => Benzoate. Benzoyl phosphate + H2O <=> Benzoate + Orthophosphate (R01421, EC 3.6.1.7). Catalysed by acylphosphatase: BD01_1955.
- Phenol => 4-Hydroxybenzoate. 4-Hydroxybenzoate <=> Phenol + CO2 (R01238, EC 4.1.1.61). Catalysed by flavin prenyltransferase: BD01_0554.
